# Phytohormone action > abscisic acid > biosynthesis > neoxanthin synthase (ABA4)

Organism: Eragrostis curvula
Source: MapMan bin assignment (PLAZA 5.0)

Genes assigned to this bin (1):
- EJB05_31777

Identifier: 11.1.1.2
Parent bin: Phytohormone action > abscisic acid > biosynthesis
